Pathway: Thiamine metabolism - Dysgonomonas sp. HDW5A
KEGG pathway dys00730
Organism: Dysgonomonas sp. HDW5A (Prokaryotes > Bacteria > Bacteroidota > Dysgonomonas)
Derived from the reference map by orthology, which does not show that the pathway is active here.
Class: Metabolism > Metabolism of cofactors and vitamins

Thiamine salvage pathway, HMP/HET => TMP (module M00899, complete in this genome):
1. 5-(2-Hydroxyethyl)-4-methylthiazole => 4-Methyl-5-(2-phosphooxyethyl)thiazole. ATP + 5-(2-Hydroxyethyl)-4-methylthiazole <=> ADP + 4-Methyl-5-(2-phosphooxyethyl)thiazole (R04448, EC 2.7.1.50). Catalysed by hydroxyethylthiazole kinase: thiM (G7050_04650).
2. New starting compound: 4-Amino-5-hydroxymethyl-2-methylpyrimidine => 4-Amino-2-methyl-5-(phosphooxymethyl)pyrimidine. ATP + 4-Amino-5-hydroxymethyl-2-methylpyrimidine <=> ADP + 4-Amino-2-methyl-5-(phosphooxymethyl)pyrimidine (R03471, EC 2.7.1.49). Catalysed by hydroxymethylpyrimidine/phosphomethylpyrimidine kinase: thiD (G7050_04635).
3. 4-Amino-2-methyl-5-(phosphooxymethyl)pyrimidine => 4-Amino-5-hydroxymethyl-2-methylpyrimidine diphosphate. ATP + 4-Amino-2-methyl-5-(phosphooxymethyl)pyrimidine <=> ADP + 4-Amino-5-hydroxymethyl-2-methylpyrimidine diphosphate (R04509, EC 2.7.4.7). Catalysed by hydroxymethylpyrimidine/phosphomethylpyrimidine kinase: thiD.
4. 4-Amino-5-hydroxymethyl-2-methylpyrimidine diphosphate + 4-Methyl-5-(2-phosphooxyethyl)thiazole => Thiamin monophosphate. 4-Amino-5-hydroxymethyl-2-methylpyrimidine diphosphate + 4-Methyl-5-(2-phosphooxyethyl)thiazole <=> Diphosphate + Thiamin monophosphate (R03223, EC 2.5.1.3). Catalysed by thiamine-phosphate pyrophosphorylase: thiE (G7050_04645).

Thiamine biosynthesis, archaea, AIR (+ NAD+) => TMP/TPP (module M00896, partly present):
1. Glycine + NAD+ => ADP-5-ethyl-4-methylthiazole-2-carboxylate. Reaction R12026. No gene is listed for this step.
2. ADP-5-ethyl-4-methylthiazole-2-carboxylate => 2-(2-Carboxy-4-methylthiazol-5-yl)ethyl phosphate. Reaction R10711. No gene is listed for this step.
3. New starting compound: Aminoimidazole ribotide => 4-Amino-2-methyl-5-(phosphooxymethyl)pyrimidine. Reaction R03472. No gene is listed for this step.
4. 4-Amino-2-methyl-5-(phosphooxymethyl)pyrimidine => 4-Amino-5-hydroxymethyl-2-methylpyrimidine diphosphate. Reaction R04509 (thiD), as in step 3 of module M00899.
5. 4-Amino-5-hydroxymethyl-2-methylpyrimidine diphosphate + 2-(2-Carboxy-4-methylthiazol-5-yl)ethyl phosphate => Thiamin monophosphate. 4-Amino-5-hydroxymethyl-2-methylpyrimidine diphosphate + 2-(2-Carboxy-4-methylthiazol-5-yl)ethyl phosphate <=> Thiamin monophosphate + Diphosphate + CO2 (R10712, EC 2.5.1.3). Catalysed by thiamine-phosphate pyrophosphorylase: thiE.
6. Thiamin monophosphate => Thiamin diphosphate. ATP + Thiamin monophosphate <=> ADP + Thiamin diphosphate (R00617, EC 2.7.4.16). Catalysed by thiamine-monophosphate kinase: thiL (G7050_05555).

Further reactions:
  Thiamin monophosphate => Thiamine. Thiamin monophosphate + H2O <=> Thiamine + Orthophosphate (R02135, EC 3.1.3.1, 3.1.3.100). Catalysed by alkaline phosphatase: G7050_03985, G7050_14385; ribosome biogenesis GTPase / thiamine phosphate phosphatase: rsgA (G7050_04140), rsgA (G7050_08345).
  Thiamine => Thiamin diphosphate. ATP + Thiamine <=> AMP + Thiamin diphosphate (R00619, EC 2.7.6.2). Catalysed by thiamine pyrophosphokinase: G7050_15845.
  Thiamin diphosphate => Thiamin monophosphate. Thiamin diphosphate + H2O <=> Thiamin monophosphate + Orthophosphate (R00615, EC 3.6.1.-). Catalysed by ribosome biogenesis GTPase / thiamine phosphate phosphatase: rsgA.
  Thiamin diphosphate => Thiamin triphosphate. Thiamin diphosphate + ADP <=> Thiamin triphosphate + AMP (R11319, EC 2.7.4.3). Catalysed by adenylate kinase: G7050_12985.
  Thiamine => 4-Amino-5-hydroxymethyl-2-methylpyrimidine + 5-(2-Hydroxyethyl)-4-methylthiazole. Thiamine + H2O <=> 4-Amino-5-hydroxymethyl-2-methylpyrimidine + 5-(2-Hydroxyethyl)-4-methylthiazole + H+ (R02133, EC 3.5.99.2). Catalysed by thiaminase (transcriptional activator TenA): tenA (G7050_04640).
  4-Amino-5-aminomethyl-2-methylpyrimidine => 4-Amino-5-hydroxymethyl-2-methylpyrimidine. 4-Amino-5-aminomethyl-2-methylpyrimidine + H2O <=> 4-Amino-5-hydroxymethyl-2-methylpyrimidine + Ammonia (R09993, EC 3.5.99.2). Catalysed by thiaminase (transcriptional activator TenA): tenA.
  D-Glyceraldehyde 3-phosphate + Pyruvate => 1-Deoxy-D-xylulose 5-phosphate. Pyruvate + D-Glyceraldehyde 3-phosphate <=> 1-Deoxy-D-xylulose 5-phosphate + CO2 (R05636, EC 2.2.1.7). Catalysed by 1-deoxy-D-xylulose-5-phosphate synthase: dxs (G7050_06190).

Modules complete in this genome:
  Thiamine salvage pathway, HMP/HET => TMP (M00899)
